Organism: Ruegeria profundi. Proteins placed by automatic annotation (unreviewed entries).

Sub-pathway: alpha-ribazole from 5,6-dimethylbenzimidazole
Step 1 of 2: nicotinate-nucleotide--dimethylbenzimidazole phosphoribosyltransferase (EC 2.4.2.21). Genes: cobT (AVO44_07320, A0A0X3TWE3)
  5,6-dimethylbenzimidazole + nicotinate beta-D-ribonucleotide = alpha-ribazole 5'-phosphate + nicotinate + H(+) [RHEA:11196]

Pathway: alpha-ribazole biosynthesis (nucleoside biosynthesis) in Ruegeria profundi.
